Organism: Capsicum annuum
Source: MapMan bin assignment (PLAZA 5.0)

Genes assigned to this bin (3):
- CAN.G630.74
- CAN.G630.70
- CAN.G388.18

MapMan bin: Cell cycle organisation > cytokinesis > cell-plate formation > cell-plate-SNARE assembly protein (SEC11/KEULE)
Identifier: 13.4.2.4
Parent bin: Cell cycle organisation > cytokinesis > cell-plate formation
